One subsystem of AGORA2 Bradyrhizobium japonicum USDA 110, a genome-scale metabolic model of Bradyrhizobium japonicum USDA 110, version 2.01: 9 reactions and 13 genes.

1. 4-hydroxy-tetrahydrodipicolinate synthase
   L-Aspartate 4-semialdehyde + Pyruvate <-> 4-hydroxy-tetrahydrodipicolinate + H2O + H+  (cytosol)
   Genes: 224911.5.3301.peg or 224911.5.3891.peg or 224911.5.5152.peg or 224911.5.6953.peg or 224911.5.7591.peg

2. 4-hydroxy-tetrahydrodipicolinate reductase
   4-hydroxy-tetrahydrodipicolinate + H+ + NADH <-> H2O + NAD+ + 2,3,4,5-Tetrahydrodipicolinate  (cytosol)
   Genes: 224911.5.706.peg

3. tetrahydrodipicolinate succinylase, EC 2.3.1.117
   H2O + Succinyl-CoA + 2,3,4,5-Tetrahydrodipicolinate -> CoA + N-Succinyl-2-L-amino-6-oxoheptanedioate  (cytosol)
   Genes: 224911.5.8339.peg

4. succinyldiaminopimelate transaminase, EC 2.6.1.17
   2-Oxoglutarate + N-Succinyl-LL-2,6-diaminoheptanedioate <-> L-glutamate + N-Succinyl-2-L-amino-6-oxoheptanedioate  (cytosol)
   Genes: 224911.5.632_9.peg

5. Acetyl-L,L-diaminopimelate aminotransferase, EC 2.6.1.-
   2-Oxoglutarate + N6-Acetyl-LL-2,6-diaminoheptanedioate <-> N Acetyl L 2 amino 6 oxopimelate + L-glutamate  (cytosol)
   Genes: 224911.5.2672.peg

6. N-acetyl-L,L-diaminopimelate deacetylase, EC 3.5.1.47
   H2O + N6-Acetyl-LL-2,6-diaminoheptanedioate <-> LL-2,6-Diaminoheptanedioate + Acetate  (cytosol)
   Genes: 224911.5.487_17.peg

7. diaminopimelate epimerase, EC 5.1.1.7
   LL-2,6-Diaminoheptanedioate <-> meso-2,6-Diaminoheptanedioate  (cytosol)
   Genes: dapF [AAV28_RS40880]

8. Lysine 2,3-aminomutase (EC 5.4.3.2)
   L-lysine <-> (3S)-3,6-Diaminohexanoate  (cytosol)
   Genes: AAV28_RS18500

9. succinyl-diaminopimelate desuccinylase, EC 3.5.1.18
   H2O + N-Succinyl-LL-2,6-diaminoheptanedioate -> LL-2,6-Diaminoheptanedioate + Succinate  (cytosol)
   Genes: 224911.5.8341.peg

Genes: 224911.5.706.peg, 224911.5.3301.peg, 224911.5.3891.peg, 224911.5.5152.peg, 224911.5.6953.peg, 224911.5.7591.peg, 224911.5.2672.peg, 224911.5.487_17.peg, dapF, AAV28_RS18500, 224911.5.8341.peg, 224911.5.632_9.peg, 224911.5.8339.peg

Subsystem: Lysine metabolism